CTP biosynthesis via de novo pathway in Aquirufa nivalisilvae

Class: Pyrimidine metabolism. Proteins placed by automatic annotation (unreviewed entries).

Sub-pathway: UDP from UMP (UMPK route)
Step 1 of 1: UMP kinase (EC 2.7.4.22). Genes: pyrH (HME7025_02006, A0A2S2DWU1)
  UMP + ATP = UDP + ADP [RHEA:24400]

Sub-pathway: CTP from UDP
Step 2 of 2: CTP synthase (glutamine hydrolyzing) (EC 6.3.4.2). Genes: pyrG (HME7025_01352, A0A2S2DV28)
  UTP + L-glutamine + ATP + H2O = CTP + L-glutamate + ADP + phosphate + 2 H(+) [RHEA:26426]
  L-glutamine + H2O = L-glutamate + NH4(+) [RHEA:15889]
  UTP + NH4(+) + ATP = CTP + ADP + phosphate + 2 H(+) [RHEA:16597]
